Methane metabolism - Pseudomonas xantholysinigenes
KEGG pathway pxn00680
Organism: Pseudomonas xantholysinigenes (Prokaryotes > Bacteria > other Gammaproteobacteria > Pseudomonas)
Derived from the reference map by orthology, which does not show that the pathway is active here.
Class: Metabolism > Energy metabolism

Methane is metabolized principally by methanotrophs and methanogens in the global carbon cycle. Methanotrophs consume methane as the only source of carbon, while methanogens produce methane as a metabolic byproduct. Methylotrophs, which are microorganisms that can obtain energy for growth by oxidizing one-carbon compounds, such as methanol and methane, are situated between methanotrophs and methanogens. Methanogens can obtain energy for growth by converting a limited number of substrates to methane under anaerobic conditions. Three types of methanogenic pathways are known: CO2 to methane, methanol to methane, and acetate to methane. Methanogens use 2-mercaptoethanesulfonate (CoM; coenzyme M) as the terminal methyl carrier in methanogenesis and have four enzymes for CoM biosynthesis. Coenzyme B-Coenzyme M heterodisulfide reductase (Hdr), requiring for the final reaction steps of methanogenic pathway, is divided into two types: cytoplasmic HdrABC in most methanogens and membrane-bound HdrED in Methanosarcina species. In methanotrophs and methyltrophs methane is oxidized to form formaldehyde, which is at the diverging point for further oxidation to CO2 for energy source and assimilation for biosynthesis. There are three pathways that convert formaldehyde to C2 or C3 compounds: serine pathway, ribulose monophosphate pathway, and xylulose monophosphate pathway. The first two pathways are found in prokaryotes and the third is found in yeast. As a special case of methylotrophs, various amines can be used as carbon sources in trimethylamine metabolism.

## Serine biosynthesis, glycerate-3P => serine (module M00020, complete in this genome)
1) 3-Phospho-D-glycerate => 3-Phosphonooxypyruvate. 3-Phospho-D-glycerate + NAD+ <=> 3-Phosphonooxypyruvate + NADH + H+ (R01513, EC 1.1.1.95). Catalysed by D-3-phosphoglycerate dehydrogenase / 2-oxoglutarate reductase: serA (HU772_023635).
2) 3-Phosphonooxypyruvate => O-Phospho-L-serine. O-Phospho-L-serine + 2-Oxoglutarate <=> 3-Phosphonooxypyruvate + L-Glutamate (R04173, EC 2.6.1.52). Catalysed by phosphoserine aminotransferase: serC (HU772_006785).
3) O-Phospho-L-serine => L-Serine. O-Phospho-L-serine + H2O <=> L-Serine + Orthophosphate (R00582, EC 3.1.3.3). Catalysed by phosphoserine phosphatase: serB (HU772_022390).

## Formaldehyde assimilation, serine pathway (module M00346, partly present)
1) Glycine => L-Serine. 5,10-Methylenetetrahydrofolate + Glycine + H2O <=> Tetrahydrofolate + L-Serine (R00945, EC 2.1.2.1). Catalysed by glycine hydroxymethyltransferase: HU772_021320, HU772_001730.
2) L-Serine => Hydroxypyruvate. Reaction R00588. No gene is listed for this step.
3) Hydroxypyruvate => D-Glycerate. D-Glycerate + NAD+ <=> Hydroxypyruvate + NADH + H+ (R01388, EC 1.1.1.29). Catalysed by glycerate dehydrogenase: HU772_020855.
4) D-Glycerate => 2-Phospho-D-glycerate. D-Glycerate + ATP <=> 2-Phospho-D-glycerate + ADP (R08572, EC 2.7.1.165). Catalysed by glycerate 2-kinase: HU772_016850.
5) 2-Phospho-D-glycerate <=> Phosphoenolpyruvate. 2-Phospho-D-glycerate <=> Phosphoenolpyruvate + H2O (R00658, EC 4.2.1.11). Catalysed by enolase 1/2/3: eno (HU772_018890).
6) Phosphoenolpyruvate => Oxaloacetate. Orthophosphate + Oxaloacetate <=> H2O + Phosphoenolpyruvate + CO2 (R00345, EC 4.1.1.31). Catalysed by phosphoenolpyruvate carboxylase: ppc (HU772_019155).
7) Oxaloacetate => (S)-Malate. Reaction R00342. No gene is listed for this step.
8) (S)-Malate => L-Malyl-CoA. Reaction R01256. No gene is listed for this step.
9) L-Malyl-CoA => Glyoxylate. Reaction R00473. No gene is listed for this step.
10) Glyoxylate => Glycine. Reaction R00588. No gene is listed for this step.

## Formaldehyde assimilation, xylulose monophosphate pathway (module M00344, partly present)
1) Formaldehyde => Glycerone. Reaction R01440. No gene is listed for this step.
2) Glycerone => Glycerone phosphate. Reaction R01011. No gene is listed for this step.
3) Glycerone phosphate <=> D-Fructose 1,6-bisphosphate. D-Fructose 1,6-bisphosphate <=> Glycerone phosphate + D-Glyceraldehyde 3-phosphate (R01068, EC 4.1.2.13). Catalysed by fructose-bisphosphate aldolase, class II: fba (HU772_022650).
4) D-Fructose 1,6-bisphosphate => D-Fructose 6-phosphate. D-Fructose 1,6-bisphosphate + H2O <=> D-Fructose 6-phosphate + Orthophosphate (R00762, EC 3.1.3.11). Catalysed by fructose-1,6-bisphosphatase I: HU772_023055.

## Further reactions
* Acetyl phosphate <=> Acetyl-CoA. Acetyl-CoA + Orthophosphate <=> CoA + Acetyl phosphate (R00230, EC 2.3.1.8). Catalysed by phosphate acetyltransferase: pta (HU772_020790).
* Acetate <=> Acetyl-CoA. ATP + Acetate + CoA <=> AMP + Diphosphate + Acetyl-CoA (R00235, EC 6.2.1.1). Catalysed by acetyl-CoA synthetase: HU772_015990, acs (HU772_017520), acs (HU772_003565).
* L-Serine => 5,10-Methylenetetrahydromethanopterin. L-Serine + 5,6,7,8-Tetrahydromethanopterin <=> 5,10-Methylenetetrahydromethanopterin + Glycine + H2O (R09099, EC 2.1.2.1). Catalysed by glycine hydroxymethyltransferase: HU772_021320, HU772_001730.
* 2-Phospho-D-glycerate <=> 3-Phospho-D-glycerate (R01518, EC 5.4.2.12). Catalysed by 2,3-bisphosphoglycerate-independent phosphoglycerate mutase: gpmI (HU772_023125).
* Formate => CO2. Formate + NAD+ <=> H+ + CO2 + NADH (R00519, EC 1.17.1.9). Catalysed by formate dehydrogenase major subunit: fdhF (HU772_008535), fdnG (HU772_002630); formate dehydrogenase iron-sulfur subunit: HU772_008530, fdxH (HU772_002635); formate dehydrogenase subunit delta: HU772_008540; formate dehydrogenase subunit gamma: HU772_008525, HU772_002640.
* Pyruvate => Phosphoenolpyruvate. ATP + Pyruvate + H2O <=> AMP + Phosphoenolpyruvate + Orthophosphate (R00199, EC 2.7.9.2). Catalysed by pyruvate, water dikinase: ppsA (HU772_008000).
* Methylamine => Formaldehyde. Methylamine + H2O + 2 Amicyanin <=> Formaldehyde + Ammonia + 2 Reduced amicyanin + 2 H+ (R00606, EC 1.4.9.1). Catalysed by quinohemoprotein amine dehydrogenase: peaA (HU772_012685); methylamine dehydrogenase light chain: HU772_009670; methylamine dehydrogenase heavy chain: HU772_009655.
* Formaldehyde => Formate. Formaldehyde + NAD+ + H2O <=> Formate + NADH + H+ (R00604, EC 1.2.1.46). Catalysed by glutathione-independent formaldehyde dehydrogenase: fdhA (HU772_001760).
* S-(Hydroxymethyl)glutathione => S-Formylglutathione. S-(Hydroxymethyl)glutathione + NAD+ <=> S-Formylglutathione + NADH + H+ (R06983, EC 1.1.1.284). Catalysed by S-(hydroxymethyl)glutathione dehydrogenase / alcohol dehydrogenase: HU772_018870.
* S-Formylglutathione => Formate. S-Formylglutathione + H2O <=> Formate + Glutathione (R00527, EC 3.1.2.12). Catalysed by S-formylglutathione hydrolase: fghA (HU772_018865).

## Compounds on the reference map, across all species
CO2; Pyruvate; Acetyl-CoA; Acetate; Oxaloacetate; Glycine; Glyoxylate; Formate; L-Serine; Formaldehyde; Phosphoenolpyruvate; L-Tyrosine; D-Fructose 6-phosphate; Tetrahydrofolate; Glycerone phosphate; D-Glyceraldehyde 3-phosphate; Methanol; 5,10-Methylenetetrahydrofolate; (S)-Malate; Hydroxypyruvate; Glycerone; 3-Phospho-D-glycerate; D-Ribulose 5-phosphate; Methylamine; Acetyl phosphate; D-Xylulose 5-phosphate; CO; D-Glycerate; 2-Oxoadipate; D-Fructose 1,6-bisphosphate; Tyramine; Dimethylamine; Trimethylamine; Sulfoacetaldehyde; 2-Phospho-D-glycerate; Methanofuran; Coenzyme F420; Formylmethanofuran; O-Phospho-L-serine; S-Formylglutathione; N-Methyl-L-glutamate; Reduced coenzyme F420; Trimethylamine N-oxide; 5,6,7,8-Tetrahydromethanopterin; 5-Formyl-5,6,7,8-tetrahydromethanopterin; Methane; 3-Phosphonooxypyruvate; Coenzyme M; 2-(Methylthio)ethanesulfonate; 5,10-Methenyltetrahydromethanopterin; L-Malyl-CoA; 5,10-Methylenetetrahydromethanopterin; 5-Methyl-5,6,7,8-tetrahydromethanopterin; Coenzyme B; 5-Amino-6-(1-D-ribitylamino)uracil; Coenzyme M 7-mercaptoheptanoylthreonine-phosphate heterodisulfide; 3-Sulfopyruvate; D-arabino-Hex-3-ulose 6-phosphate; (2R)-O-Phospho-3-sulfolactate; (2R)-3-Sulfolactate; S-(Hydroxymethyl)glutathione; (R)-(Homo)2-citrate; 2-Oxopimelate; 2-Oxosuberate; 7-Oxoheptanoic acid; 7-Mercaptoheptanoic acid; 7-Mercaptoheptanoylthreonine; (-)-threo-Iso(homo)2-citrate; (R)-(Homo)3-citrate; (-)-threo-Iso(homo)3-citrate; 5-Methyl-H4SPT; Tetrahydrosarcinapterin; Coenzyme F420-3; Coenzyme F420-1; Coenzyme F420-0; 7,8-Didemethyl-8-hydroxy-5-deazariboflavin; (2S)-Lactyl-2-diphospho-5'-guanosine; (2S)-2-Phospholactate; cis-(Homo)2-aconitate; cis-(Homo)3-aconitate; gamma-Glutamyltyramine; (5-Formylfuran-3-yl)methyl phosphate; [5-(Aminomethyl)furan-3-yl]methyl phosphate; [5-(Aminomethyl)furan-3-yl]methyl diphosphate; (4-{4-[2-(gamma-L-Glutamylamino)ethyl]phenoxymethyl}furan-2-yl)methanamine; 5-Amino-5-(4-hydroxybenzyl)-6-(D-ribitylimino)-5,6-dihydrouracil; Dehydro coenzyme F420-0; Enolpyruvoyl-2-diphospho-5'-guanosine

## Modules complete in this genome
* Serine biosynthesis, glycerate-3P => serine (M00020)

## Related pathways
* Glycolysis / Gluconeogenesis; Pentose phosphate pathway; Glycine, serine and threonine metabolism; Lysine biosynthesis; Glyoxylate and dicarboxylate metabolism; Other carbon fixation pathways; Riboflavin metabolism; Folate biosynthesis; Nitrogen metabolism; Sulfur metabolism
